Alanine, aspartate and glutamate metabolism - Sporomusa carbonis
KEGG pathway scao00250
Organism: Sporomusa carbonis (Prokaryotes > Bacteria > other Bacillota > Sporomusa)
The steps and any description are KEGG's general ones. This genome's genes are matched to them by orthology.
Class: Metabolism > Amino acid metabolism

## Reactions
- 4-Aminobutanoate <=> Succinate semialdehyde. 4-Aminobutanoate + 2-Oxoglutarate <=> Succinate semialdehyde + L-Glutamate (R01648, EC 2.6.1.19). Catalysed by 4-aminobutyrate aminotransferase: argD_2 (SCACP_22660).
- L-Glutamate <=> Ammonia + 2-Oxoglutarate. L-Glutamate + NAD+ + H2O <=> 2-Oxoglutarate + Ammonia + NADH + H+ (R00243, EC 1.4.1.3). Catalysed by glutamate dehydrogenase (NAD(P)+): gdhA (SCACP_06440).
- L-Glutamate <=> Ammonia + 2-Oxoglutarate. L-Glutamate + NADP+ + H2O <=> 2-Oxoglutarate + Ammonia + NADPH + H+ (R00248, EC 1.4.1.13, 1.4.1.3, 1.4.1.4). Catalysed by glutamate dehydrogenase (NAD(P)+): gdhA; glutamate dehydrogenase (NADP+): gdh (SCACP_07200); glutamate synthase (NADPH) large chain: SCACP_41230; glutamate synthase (NADPH) small chain: gltD_1 (SCACP_02750), gltD_2 (SCACP_39160).
- L-Glutamine + 2-Oxoglutarate => L-Glutamate. 2 L-Glutamate + NADP+ <=> L-Glutamine + 2-Oxoglutarate + NADPH + H+ (R00114, EC 1.4.1.13). Catalysed by glutamate synthase (NADPH) large chain: SCACP_41230; glutamate synthase (NADPH) small chain: gltD_1, gltD_2.
- L-Glutamate => L-Glutamine. ATP + L-Glutamate + Ammonia <=> ADP + Orthophosphate + L-Glutamine (R00253, EC 6.3.1.2). Catalysed by glutamine synthetase: SCACP_20480.
- L-Glutamine => Ammonia + L-Glutamate. L-Glutamine + H2O <=> L-Glutamate + Ammonia (R00256, EC 6.3.5.5). Catalysed by carbamoyl-phosphate synthase large subunit: carB (SCACP_22020); carbamoyl-phosphate synthase small subunit: carA_5 (SCACP_22030).
- L-Glutamine => Carbamoyl phosphate. 2 ATP + L-Glutamine + HCO3- + H2O <=> 2 ADP + Orthophosphate + L-Glutamate + Carbamoyl phosphate (R00575, EC 6.3.5.5). Catalysed by carbamoyl-phosphate synthase large subunit: carB; carbamoyl-phosphate synthase small subunit: carA_5.
- 2-Oxoglutaramate => 2-Oxoglutarate. 2-Oxoglutaramate + H2O <=> 2-Oxoglutarate + Ammonia (R00269, EC 3.5.1.3). Catalysed by omega-amidase: nit1 (SCACP_33260).
- L-Glutamine => D-Glucosamine 6-phosphate. L-Glutamine + D-Fructose 6-phosphate <=> L-Glutamate + D-Glucosamine 6-phosphate (R00768, EC 2.6.1.16). Catalysed by glutamine---fructose-6-phosphate transaminase (isomerizing): glmS_1 (SCACP_04810).
- L-Glutamine => 5-Phosphoribosylamine. 5-Phosphoribosylamine + Diphosphate + L-Glutamate <=> L-Glutamine + 5-Phospho-alpha-D-ribose 1-diphosphate + H2O (R01072, EC 2.4.2.14). Catalysed by amidophosphoribosyltransferase: purF (SCACP_10550).
- (S)-1-Pyrroline-5-carboxylate <=> L-Glutamate. (S)-1-Pyrroline-5-carboxylate + NAD+ + 2 H2O <=> L-Glutamate + NADH + H+ (R00707, EC 1.2.1.88). Catalysed by 1-pyrroline-5-carboxylate dehydrogenase: rocA1 (SCACP_18370).
- (S)-1-Pyrroline-5-carboxylate <=> L-Glutamate. (S)-1-Pyrroline-5-carboxylate + NADP+ + 2 H2O <=> L-Glutamate + NADPH + H+ (R00708, EC 1.2.1.88). Catalysed by 1-pyrroline-5-carboxylate dehydrogenase: rocA1.
- Pyruvate => L-Alanine. L-Alanine + NAD+ + H2O <=> Pyruvate + Ammonia + NADH + H+ (R00396, EC 1.4.1.1). Catalysed by alanine dehydrogenase: ald (SCACP_01440).
- 2-Oxosuccinamate => Oxaloacetate. 2-Oxosuccinamate + H2O <=> Oxaloacetate + Ammonia (R00348, EC 3.5.1.3). Catalysed by omega-amidase: nit1.
- L-Aspartate => Oxaloacetate. L-Aspartate + H2O + Oxygen <=> Oxaloacetate + Ammonia + Hydrogen peroxide (R00357, EC 1.4.3.16). Catalysed by L-aspartate oxidase: nadB (SCACP_37190).
- L-Aspartate => Fumarate. L-Aspartate <=> Fumarate + Ammonia (R00490, EC 4.3.1.1). Catalysed by aspartate ammonia-lyase: aspA (SCACP_41340).
- L-Aspartate <=> L-Asparagine. ATP + L-Aspartate + L-Glutamine + H2O <=> AMP + Diphosphate + L-Asparagine + L-Glutamate (R00578, EC 6.3.5.4). Catalysed by asparagine synthase (glutamine-hydrolysing): asnO (SCACP_07150).
- L-Aspartate => N6-(1,2-Dicarboxyethyl)-AMP. GTP + IMP + L-Aspartate <=> GDP + Orthophosphate + N6-(1,2-Dicarboxyethyl)-AMP (R01135, EC 6.3.4.4). Catalysed by adenylosuccinate synthase: purA (SCACP_40910).
- N6-(1,2-Dicarboxyethyl)-AMP => Fumarate. N6-(1,2-Dicarboxyethyl)-AMP <=> Fumarate + AMP (R01083, EC 4.3.2.2). Catalysed by adenylosuccinate lyase: purB (SCACP_40920).
- L-Aspartate => N-Carbamoyl-L-aspartate. Carbamoyl phosphate + L-Aspartate <=> Orthophosphate + N-Carbamoyl-L-aspartate (R01397, EC 2.1.3.2). Catalysed by aspartate carbamoyltransferase catalytic subunit: pyrB (SCACP_22050).
- L-Aspartate => N-(L-Arginino)succinate. ATP + L-Citrulline + L-Aspartate <=> AMP + Diphosphate + N-(L-Arginino)succinate (R01954, EC 6.3.4.5). Catalysed by argininosuccinate synthase: argG (SCACP_04740).
- N-(L-Arginino)succinate => Fumarate. N-(L-Arginino)succinate <=> Fumarate + L-Arginine (R01086, EC 4.3.2.1). Catalysed by argininosuccinate lyase: argH (SCACP_04750).
